Pathway: Degradation of flavonoids - Thermotoga maritima MSB8
KEGG pathway tmi00946
Organism: Thermotoga maritima MSB8 (Prokaryotes > Bacteria > Thermotogota > Thermotoga)
Genes are placed on KEGG's reference pathway by orthology. The organism may not use every step.
Class: Metabolism > Biosynthesis of other secondary metabolites

[Reactions]
  Daidzin => Daidzein. Daidzin + H2O <=> Daidzein + beta-D-Glucose (R13051, EC 3.2.1.21). Catalysed by beta-glucosidase: THEMA_04675; beta-glucosidase: THEMA_04935.
  Genistin => Genistein. Genistin + H2O <=> Genistein + beta-D-Glucose (R13052, EC 3.2.1.21). Catalysed by beta-glucosidase: THEMA_04675; beta-glucosidase: THEMA_04935.
  Isoquercitrin => Quercetin. Isoquercitrin + H2O <=> Quercetin + beta-D-Glucose (R13065, EC 3.2.1.21). Catalysed by beta-glucosidase: THEMA_04675; beta-glucosidase: THEMA_04935.
  Naringenin 7-O-beta-D-glucoside => Naringenin. Naringenin 7-O-beta-D-glucoside + H2O <=> Naringenin + beta-D-Glucose (R13081, EC 3.2.1.21). Catalysed by beta-glucosidase: THEMA_04675; beta-glucosidase: THEMA_04935.
